Organism: Rattus norvegicus (translated from human by orthology)
Evidence: text mining, prediction, high-throughput screens or automatic expansion of pathway diagrams; not curated as such by hand

Text-mined or predicted regulation:
1. Tal1 regulates transcription of [this gene product] [PAZAR, DoRothEA confidence D; PMID 21795385]
2. Tp53 (Cellular tumor antigen p53) regulates transcription of [this gene product] [PAZAR, DoRothEA confidence D; PMID 21394211]
3. Transcription factors without a cited paper, each regulates transcription of [this gene product]: A0A8I5ZMQ8, Egr1, Esr1, Ets1, Fos, Foxa1, Gata3, Tfap2c [PAZAR, DoRothEA confidence D]; Zfp318 [ReMap, DoRothEA confidence D]

Target: A6JRK6
Identifier: A6JRK6